GMP biosynthesis in Micromonospora costi

Class: Purine metabolism. Proteins placed by automatic annotation (unreviewed entries).

Sub-pathway: GMP from XMP (L-Gln route)
Step 1 of 1: GMP synthase (glutamine-hydrolyzing) (EC 6.3.5.2). Genes: guaA (D7193_18840, A0A3B0A348)
  XMP + L-glutamine + ATP + H2O = GMP + L-glutamate + AMP + diphosphate + 2 H(+) [RHEA:11680]
